Acetyl-CoA biosynthesis in Mesomycoplasma hyopneumoniae 168

Class: Metabolic intermediate biosynthesis. Proteins placed by automatic annotation (unreviewed entries).

Sub-pathway: acetyl-CoA from acetate
Step 1 of 2: acetate kinase (EC 2.7.2.1). Genes: ackA (MHP168_515, E4QTG4)
  acetate + ATP = acetyl phosphate + ADP [RHEA:11352]
